# Cornified envelope formation - Raphanus sativus (radish)
KEGG pathway rsz04382
Organism: Raphanus sativus (radish) (Eukaryotes > Plants > Eudicots > Mustard family)
Projected from a reference pathway through KEGG orthologs, so not all of it need apply to this organism.
Class: Organismal Systems > Development and regeneration

Genes:
  108829321: LOW QUALITY PROTEIN: long chain base biosynthesis protein 1 [K00654; EC 2.3.1.50]
  108842844: long chain base biosynthesis protein 2b [K00654; EC 2.3.1.50]
  108862716: long chain base biosynthesis protein 2b isoform X4 [K00654; EC 2.3.1.50]
  108863459: long chain base biosynthesis protein 2b [K00654; EC 2.3.1.50]
  130505480: long chain base biosynthesis protein 2b-like isoform X1 [K00654; EC 2.3.1.50]
  130505481: long chain base biosynthesis protein 2b-like [K00654; EC 2.3.1.50]
  108855300: serine/threonine-protein phosphatase 2A 65 kDa regulatory subunit A beta isoform [K03456]
  130502066: serine/threonine-protein phosphatase 2A 65 kDa regulatory subunit A alpha isoform [K03456]
  108863296: serine/threonine protein phosphatase 2A 55 kDa regulatory subunit B alpha isoform isoform X1 [K04354]
  108808940: serine/threonine-protein phosphatase PP2A-3 catalytic subunit [K04382; EC 3.1.3.16]
  108811426: serine/threonine-protein phosphatase PP2A-2 catalytic subunit [K04382; EC 3.1.3.16]
  108815943: serine/threonine-protein phosphatase PP2A-5 catalytic subunit [K04382; EC 3.1.3.16]
  108825585: serine/threonine-protein phosphatase PP2A-1 catalytic subunit [K04382; EC 3.1.3.16]
  108836787: serine/threonine-protein phosphatase PP2A-4 catalytic subunit [K04382; EC 3.1.3.16]
  108847668: serine/threonine-protein phosphatase PP2A-3 catalytic subunit [K04382; EC 3.1.3.16]
  108849089: serine/threonine-protein phosphatase PP2A-4 catalytic subunit [K04382; EC 3.1.3.16]
  108853834: serine/threonine-protein phosphatase PP2A-3 catalytic subunit-like [K04382; EC 3.1.3.16]
  108862016: serine/threonine-protein phosphatase PP2A-4 catalytic subunit [K04382; EC 3.1.3.16]
  108862172: serine/threonine-protein phosphatase PP2A-2 catalytic subunit [K04382; EC 3.1.3.16]
  130502540: serine/threonine-protein phosphatase PP2A-3 catalytic subunit-like [K04382; EC 3.1.3.16]
  130507297: serine/threonine-protein phosphatase PP2A-4 catalytic subunit-like [K04382; EC 3.1.3.16]
  130507567: serine/threonine-protein phosphatase PP2A-2 catalytic subunit-like [K04382; EC 3.1.3.16]
  108814340: LOW QUALITY PROTEIN: 3-dehydrosphinganine reductase TSC10B [K04708; EC 1.1.1.102]
  108862108: 3-dehydrosphinganine reductase TSC10A [K04708; EC 1.1.1.102]
  108812308: serine/threonine protein phosphatase 2A regulatory subunit B''beta [K11583]
  108812309: serine/threonine protein phosphatase 2A regulatory subunit B''beta-like [K11583]
  108818858: probable serine/threonine protein phosphatase 2A regulatory subunit B''epsilon [K11583]
  108813191: serine/threonine protein phosphatase 2A 57 kDa regulatory subunit B' kappa isoform [K11584]
  130494805: serine/threonine protein phosphatase 2A 59 kDa regulatory subunit B' gamma isoform-like isoform X1 [K11584]
  108832032: uncharacterized protein LOC108832032 isoform X1 [K17108; EC 3.2.1.45]
  108832501: uncharacterized protein LOC108832501 isoform X1 [K17108; EC 3.2.1.45]
  108842814: uncharacterized protein LOC108842814 isoform X1 [K17108; EC 3.2.1.45]
  108859867: uncharacterized protein LOC108859867 [K17108; EC 3.2.1.45]
  108863101: uncharacterized protein LOC108863101 [K17108; EC 3.2.1.45]
